One subsystem of KBase model GCF_000246985.2, a genome-scale metabolic model of Thermococcus litoralis DSM 5473: 18 reactions.
The model file names no subsystems; reactions are grouped by the subsystem or pathway that their identifiers have in BiGG, VMH, KEGG or MetaCyc, so a group may be only a fragment of its pathway.

- UDP-N-acetylglucosamine + H+ + HMA -> UDP-3-O-(beta-hydroxymyristoyl)-N-acetylglucosamine + ACP in the cytosol. (R)-3-Hydroxytetradecanoly-[acyl-carrier-protein]:UDP-N-acetyl-glucosamine 3-O-(3-hydroxytetradecanoyl)transferase (EC 2.3.1.129), no gene assigned.
- H2O + UDP-3-O-(beta-hydroxymyristoyl)-N-acetylglucosamine -> Acetate + UDP-3-O-(beta-hydroxymyristoyl)-D-glucosamine in the cytosol. UDP-3-O-[(3R)-3-hydroxymyristoyl]-N-acetylglucosamine amidohydrolase (EC 3.5.1.108), no gene assigned.
- UDP-3-O-(beta-hydroxymyristoyl)-D-glucosamine + HMA -> UDP-2,3-bis(3-hydroxytetradecanoyl)glucosamine + ACP in the cytosol. (3R)-3-hydroxymyristoyl-[acyl-carrier protein]:UDP-3-O-[(3R)-3-hydroxymyristoyl]-alpha-D-glucosamine N-acetyltransferase (EC 2.3.1.191), no gene assigned.
- H2O + UDP-2,3-bis(3-hydroxytetradecanoyl)glucosamine -> 2 H+ + UMP + Lipid X in the cytosol. UDP-2,3-bis[(3R)-3-hydroxymyristoyl]-alpha-D-glucosamine 2,3-bis[(3R)-3-hydroxymyristoyl]-beta-D-glucosaminyl 1-phosphate phosphohydrolase (EC 3.6.1.54), no gene assigned.
- UDP-2,3-bis(3-hydroxytetradecanoyl)glucosamine + Lipid X -> UDP + Lipid A disaccharide in the cytosol. UDP-2,3-bis(3-hydroxytetradecanoyl)glucosamine:2,3-bis-(3-hydroxytetradecanoyl)-alpha-D-glucosaminyl-1-phosphate 2,3-bis(3-hydroxytetradecanoyl)-glucosaminyltransferase (EC 2.4.1.182), no gene assigned.
- ATP + Lipid A disaccharide -> ADP + H+ + Lipid IV(A) in the cytosol. ATP:2,3,2',3'-tetrakis(3-hydroxytetradecanoyl)-D-glucosaminyl-beta-D-1,6-glucosaminyl-alpha-phosphate 4-O'-phosphotransferase (EC 2.7.1.130), no gene assigned.
- CMP-KDO + Lipid IV(A) -> CMP + H+ + KDO-lipid IV(A) in the cytosol. CMP-3-deoxy-D-manno-oct-2-ulosonate:lipid IVA 3-deoxy-D-manno-oct-2-ulosonate transferase (EC 2.4.99.12), no gene assigned.
- CMP-KDO + KDO-lipid IV(A) -> CMP + H+ + kdo2-lipid iva in the cytosol. CMP-3-deoxy-D-manno-oct-2-ulosonate:(KDO)-lipid IVA 3-deoxy-D-manno-oct-2-ulosonate transferase (EC 2.4.99.13), no gene assigned.
- kdo2-lipid iva + Dodecanoyl-ACP -> Lauroyl-KDO2-lipid IV(A) + ACP in the cytosol. Endotoxin Synthesis (lauroyl transferase) (EC 2.3.1.-, 2.3.1.241), no gene assigned.
- Lauroyl-KDO2-lipid IV(A) + Myristoyl-ACP -> kdo2-lipid a + ACP in the cytosol. Endotoxin Synthesis (myristoyl transferase) (EC 2.3.1.-), no gene assigned.
- Sedoheptulose7-phosphate -> D-Glycero-D-manno-heptose7-phosphate in the cytosol. D-glycero-beta-D-manno-heptose-7-phosphate aldose-ketose-isomerase (EC 5.3.1.28), no gene assigned.
- ATP + D-Glycero-D-manno-heptose7-phosphate -> ADP + H+ + D-Glycero-D-manno-heptose1-7-bisphosphate in the cytosol. ATP:D-glycero-beta-D-manno-heptose 7-phosphate 1-phosphotransferase (EC 2.7.1.167), no gene assigned.
- H2O + D-Glycero-D-manno-heptose1-7-bisphosphate -> Phosphate + D-Glycero-D-manno-heptose1-phosphate in the cytosol. D-glycero-beta-D-manno-heptose 1,7-bisphosphate 7-phosphohydrolase (EC 3.1.3.82), no gene assigned.
- ATP + D-Glycero-D-manno-heptose1-phosphate -> PPi + ADP-D-glycero-D-manno-heptose in the cytosol. ATP:D-glycero-beta-D-manno-heptose 1-phosphate adenylyltransferase (EC 2.7.7.70), no gene assigned.
- ADP-D-glycero-D-manno-heptose -> ADP-L-glycero-D-manno-heptose in the cytosol. ADP-D-glycero-D-manno-heptose 6-epimerase (EC 5.1.3.20), no gene assigned.
- H2O + Phosphoenolpyruvate + D-Arabinose5-phosphate -> Phosphate + 3-Deoxy-D-manno-octulosonate8-phosphate in the cytosol. phosphoenolpyruvate:D-arabinose-5-phosphate C-(1-carboxyvinyl)transferase (phosphate-hydrolysing, 2-carboxy-2-oxoethyl-forming) (EC 2.5.1.55, 4.1.2.16), no gene assigned.
- H2O + 3-Deoxy-D-manno-octulosonate8-phosphate -> Phosphate + KDO in the cytosol. 3-Deoxy-D-manno-octulosonate-8-phosphate 8-phosphohydrolase (EC 3.1.3.45), no gene assigned.
- CTP + KDO -> PPi + H+ + CMP-KDO in the cytosol. CTP:3-deoxy-D-manno-octulosonate cytidylyltransferase (EC 2.7.7.38), no gene assigned.

Subsystem: Lipopolysaccharide biosynthesis